Phosphatidylglycerol biosynthesis in Paenibacillus sambharensis

Class: Phospholipid metabolism. Proteins placed by automatic annotation (unreviewed entries).

Sub-pathway: phosphatidylglycerol from CDP-diacylglycerol
Step 1 of 2: CDP-diacylglycerol--glycerol-3-phosphate 1-phosphatidyltransferase (EC 2.7.8.5). Genes: pgsA (DNH61_22400, A0A2W1L1Z8), DNH61_00700 (A0A2W1LS60)
  a CDP-1,2-diacyl-sn-glycerol + sn-glycerol 3-phosphate = a 1,2-diacyl-sn-glycero-3-phospho-(1'-sn-glycero-3'-phosphate) + CMP + H(+) [RHEA:12593]
